MapMan bin: Protein biosynthesis > ribosome biogenesis > large ribosomal subunit (LSU) > LSU processome > pre-60S ribosomal subunit nuclear export > NOC export complexes > component NOC2
Species: Marchantia polymorpha
Database: MapMan bin assignment (PLAZA 5.0)
Identifier: 17.1.2.2.2.1.2
Parent bin: Protein biosynthesis > ribosome biogenesis > large ribosomal subunit (LSU) > LSU processome > pre-60S ribosomal subunit nuclear export > NOC export complexes

Genes assigned to this bin (1):
- Mapoly0061s0134
